Nitrogen metabolism in Hamiltonella defensa subsp. Acyrthosiphon pisum (strain 5AT)
Subsystem of Path2Models BMID000000140873, a genome-scale metabolic model of Hamiltonella defensa subsp. Acyrthosiphon pisum (strain 5AT). It holds 8 reactions and 6 genes.
The model assigns no subsystems; reactions are grouped by the KEGG pathway of their KEGG reaction, so a group may be only a fragment of its pathway. Arrows are two-way because the pipeline did not curate directions.

1. carbonate hydro-lyase (carbon-dioxide-forming) (MNXR2856_i), EC 1.6.5.4, 4.2.1.1
   H(+) + bicarbonate <=> CO(2) + H2O  (intracellular)
   Genes: can [HDEF_1956] or MetaCyc_GJAB_1973_MONOMER

2. Carbon-dioxide:ammonia ligase (ADP-forming,carbamate-phosphorylating) (MNXR6370_i), EC 6.3.4.16
   3 H(+) + carbamoyl phosphate(2-) + 2 ADP + phosphate <=> CO(2) + NH4(+) + H2O + 2 ATP  (intracellular)
   Genes: MetaCyc_GJAB_108_MONOMER

3. Reduced flavodoxin:dinitrogen oxidoreductase (ATP-hydrolysing) (MNXR59798_i), EC 1.19.6.1
   H2O + ATP + 6 a reduced flavodoxin + dinitrogen <=> 2 NH4(+) + 6 an oxidized flavodoxin + ADP + phosphate  (intracellular)
   Genes: fldA [HDEF_2288]

4. L-glutamate:NAD+ oxidoreductase (deaminating) (MNXR32818_i), EC 1.4.1.2, 1.4.1.3, 1.4.1.4
   H2O + NAD(+) + L-glutamate <=> H(+) + NADH(2-) + NH4(+) + 2-oxoglutarate  (intracellular)
   Genes: HDEF_RS00625 [HDEF_0100]

5. L-glutamate:NAD+ oxidoreductase (transaminating) (MNXR31608_i), EC 1.4.1.14
   H(+) + NADH(2-) + 2-oxoglutarate + L-glutamine zwitterion <=> NAD(+) + 2 L-glutamate  (intracellular)
   Genes: HDEF_RS00625 [HDEF_0100] or asnB [HDEF_2098]

6. L-Glutamate:NADP+ oxidoreductase (transaminating) (MNXR31609_i), EC 1.4.1.13
   H(+) + 2-oxoglutarate + L-glutamine zwitterion + NADPH <=> NADP(+) + 2 L-glutamate  (intracellular)
   Genes: HDEF_RS00625 [HDEF_0100] or asnB [HDEF_2098]

7. L-Glutamate:NADP+ oxidoreductase (deaminating) (MNXR33333_i), EC 1.4.1.13, 1.4.1.2, 1.4.1.3, 1.4.1.4
   H2O + NADP(+) + L-glutamate <=> H(+) + NH4(+) + 2-oxoglutarate + NADPH  (intracellular)
   Genes: HDEF_RS00625 [HDEF_0100]

8. reduced ferredoxin:dinitrogen oxidoreductase (ATP-hydrolysing) (MNXR56267_i), EC 1.18.6.1
   8 H(+) + 8 reduced ferredoxin + 16 H2O + 16 ATP + dinitrogen <=> 2 NH4(+) + 8 oxidized ferredoxin + 16 ADP + 16 phosphate + H2  (intracellular)
   Genes: fldA [HDEF_2288]

Genes: can, MetaCyc_GJAB_1973_MONOMER, fldA, HDEF_RS00625, asnB, MetaCyc_GJAB_108_MONOMER